L-arginine biosynthesis in Neobittarella massiliensis (ex Bilen et al. 2018)

Class: Amino-acid biosynthesis. Proteins placed by automatic annotation (unreviewed entries).

Sub-pathway: carbamoyl phosphate from bicarbonate
Step 1 of 1: carbamoyl-phosphate synthase (glutamine-hydrolyzing) (EC 6.3.5.5). Genes: carA (H8K20_10020, A0A8J6IPU5)
  hydrogencarbonate + L-glutamine + 2 ATP + H2O = carbamoyl phosphate + L-glutamate + 2 ADP + phosphate + 2 H(+) [RHEA:18633]
  L-glutamine + H2O = L-glutamate + NH4(+) [RHEA:15889]
Step 1 of 1: carbamoyl-phosphate synthase (glutamine-hydrolyzing) (EC 6.3.5.5); carbamoyl-phosphate synthase (ammonia) (EC 6.3.4.16). Genes: carB (H8K20_10015, A0A8J6INA1)
  hydrogencarbonate + L-glutamine + 2 ATP + H2O = carbamoyl phosphate + L-glutamate + 2 ADP + phosphate + 2 H(+) [RHEA:18633]
  hydrogencarbonate + NH4(+) + 2 ATP = carbamoyl phosphate + 2 ADP + phosphate + 2 H(+) [RHEA:18029]

Sub-pathway: L-arginine from L-ornithine and carbamoyl phosphate
Step 3 of 3: argininosuccinate lyase (EC 4.3.2.1). Genes: argH (H8K20_11995, A0A8J6LZY2)
  2-(N(omega)-L-arginino)succinate = fumarate + L-arginine [RHEA:24020]

Not placed at a step:
Other members. Genes: argR (H8K20_04960, A0A8J6IPE7)
